Organism: Botrytis paeoniae. Proteins placed by automatic annotation (unreviewed entries).

Sub-pathway: AMP from adenine
Step 1 of 1: adenine phosphoribosyltransferase (EC 2.4.2.7). Genes: BPAE_0060g00250 (A0A4Z1FU33)
  AMP + diphosphate = 5-phospho-alpha-D-ribose 1-diphosphate + adenine [RHEA:16609]

Sub-pathway: AMP from adenosine
Step 1 of 1: adenosine kinase (EC 2.7.1.20). Genes: BPAE_0065g00160 (A0A4Z1FWQ4)
  adenosine + ATP = AMP + ADP + H(+) [RHEA:20824]

Pathway: AMP biosynthesis via salvage pathway (purine metabolism) in Botrytis paeoniae.
